Organism: Arcticibacter tournemirensis. Proteins placed by automatic annotation (unreviewed entries).

Sub-pathway: menaquinol from 1,4-dihydroxy-2-naphthoate
Step 2 of 2: demethylmenaquinone methyltransferase (EC 2.1.1.163). Genes: ubiE (F1649_20890, A0A5M9GQ69)
  a 2-demethylmenaquinol + S-adenosyl-L-methionine = a menaquinol + S-adenosyl-L-homocysteine + H(+) [RHEA:42640]

Not placed at a step:
Member: futalosine hydrolase (EC 3.2.2.26). Genes: mqnB (F1649_03300, A0A4Q0MEE3)
  futalosine + H2O = dehypoxanthine futalosine + hypoxanthine [RHEA:25904]
Member: aminodeoxyfutalosine synthase (EC 2.5.1.120). Genes: mqnE (F1649_17520, A0A4Q0MH12)
  3-[(1-carboxyvinyl)-oxy]benzoate + S-adenosyl-L-methionine + H2O = 6-amino-6-deoxyfutalosine + hydrogencarbonate + L-methionine + H(+) [RHEA:33075]
Member: 5,8-dihydroxy-2-naphthoate synthase (EC 4.1.99.29). Genes: mqnD (F1649_03295, A0A5M9HEW3)
  cyclic dehypoxanthinylfutalosinate = 1,4-dihydroxy-6-naphthoate + dihydroxyacetone [RHEA:33087]
Member: chorismate dehydratase (EC 4.2.1.151). Genes: mqnA (F1649_17530, A0A5M9H0B9)
  chorismate = 3-[(1-carboxyvinyl)-oxy]benzoate + H2O [RHEA:40051]

Pathway: menaquinone biosynthesis (quinol/quinone metabolism) in Arcticibacter tournemirensis.
